Organism: Fibrisoma limi BUZ 3. Proteins placed by automatic annotation (unreviewed entries).

Sub-pathway: pyridoxal 5'-phosphate from pyridoxine 5'-phosphate
Step 1 of 1: pyridoxal 5'-phosphate synthase (EC 1.4.3.5). Genes: pdxH (BN8_01327, I2GEK8)
  pyridoxine 5'-phosphate + O2 = pyridoxal 5'-phosphate + H2O2 [RHEA:15149]
  pyridoxamine 5'-phosphate + O2 + H2O = pyridoxal 5'-phosphate + H2O2 + NH4(+) [RHEA:15817]

Pathway: pyridoxal 5'-phosphate salvage (cofactor metabolism) in Fibrisoma limi BUZ 3.
